Non-homologous end-joining - Herbiconiux sp. L3-i23
KEGG pathway heh03450
Organism: Herbiconiux sp. L3-i23 (Prokaryotes > Bacteria > Actinomycetota > Herbiconiux)
Derived from the reference map by orthology, which does not show that the pathway is active here.
Class: Genetic Information Processing > Replication and repair

Nonhomologous end joining (NHEJ) eliminates DNA double-strand breaks (DSBs) by direct ligation. NHEJ involves binding of the KU heterodimer to double-stranded DNA ends, recruitment of DNA-PKcs (MRX complex in yeast), processing of ends, and recruitment of the DNA ligase IV (LIG4)-XRCC4 complex, which brings about ligation. A recent study shows that bacteria accomplish NHEJ using just two proteins (Ku and DNA ligase), whereas eukaryotes require many factors. NHEJ repairs DSBs at all stages of the cell cycle, bringing about the ligation of two DNA DSBs without the need for sequence homology, and so is error-prone.

Genes:
* ku (L3i23_09030): non-homologous end joining protein Ku [K10979]
* L3i23_09020: ATP-dependent DNA ligase [K01971; EC 6.5.1.1]
